Organism: Acinetobacter johnsonii SH046
Category: Metabolite Pathway / Metabolic
Propagated by homology from SMP0000829

## Summary
Serine biosynthesis is a major metabolic pathway in E. coli. Its end product, serine, is not only used in protein synthesis, but also as a precursor for the biosynthesis of glycine, cysteine, tryptophan, and phospholipids. In addition, it directly or indirectly serves as a source of one-carbon units for the biosynthesis of various compounds. The biosynthesis of serine starts with 3-phosphoglyceric acid being metabolized by a NAD driven D-3-phosphoglycerate dehydrogenase / α-ketoglutarate reductase resulting in the release of a NADH, a hydrogen ion and a phosphohydroxypyruvic acid. The latter compound then interacts with an L-glutamic acid through a 3-phosphoserine aminotransferase / phosphohydroxythreonine aminotransferase resulting in oxoglutaric acid and DL-D-phosphoserine. The DL-D-phosphoserine can also be imported into the cytoplasm through a phosphonate ABC transporter. The DL-D-phosphoserine is dephosphorylated by interacting with a water molecule through a phosphoserine phosphatase resulting in the release of a phosphate and an L-serine L-serine is then metabolized by being dehydrated through either a L-serine dehydratase 2 or a L-serine dehydratase 1 resulting in the release of a water molecule, a hydrogen ion and a 2-aminoacrylic acid. The latter compound is an isomer of a 2-iminopropanoate which reacts spontaneously with a water molecule and a hydrogen ion resulting in the release of Ammonium and pyruvic acid. Pyruvic acid then interacts with a coenzyme A through a NAD driven pyruvate dehydrogenase complex resulting in the release of a NADH, a carbon dioxide and an acetyl-CoA.

## Proteins
D-serine/D-alanine/glycine transporter; D-3-phosphoglycerate dehydrogenase; Phosphoserine aminotransferase; Phosphoserine phosphatase; Histidine transport ATP-binding protein hisP; Pyruvate dehydrogenase

## Genes in the diagram
cycA, HMPREF0016_00194

## Compounds and other labels in the diagram
2-Aminoacrylic acid; 2-iminopropanoate; 3-Phosphoglyceric acid; 4Fe-4S; Acetyl-CoA; Adenosine diphosphate; Adenosine triphosphate; Ammonium; Carbon dioxide; Coenzyme A; DL-O-Phosphoserine; Hydrogen Ion; L-Glutamic acid; L-Serine; NAD; NADH; Oxoglutaric acid; Phosphate; Phosphohydroxypyruvic acid; Protein; Pyruvic acid; Water

## Reactions among these elements
1. 2-Aminoacrylic acid => 2-iminopropanoate
2. 2-iminopropanoate + Water + Hydrogen Ion => Ammonium + Pyruvic acid
3. NAD + Coenzyme A + Pyruvic acid => Acetyl-CoA + Carbon dioxide + NADH
4. DL-O-Phosphoserine + Water => Phosphate + L-Serine; catalyst: phosphoserine phosphatase
5. 3-Phosphoglyceric acid + NAD <=> Phosphohydroxypyruvic acid + NADH; catalyst: D-3-phosphoglycerate dehydrogenase

Pathway: Serine Biosynthesis and Metabolism (SMP0392043)